Mismatch repair - Marivirga tractuosa
KEGG pathway mtt03430
Organism: Marivirga tractuosa (Prokaryotes > Bacteria > Bacteroidota > Marivirga)
Derived from the reference map by orthology, which does not show that the pathway is active here.
Class: Genetic Information Processing > Replication and repair

Genes
- Ftrac_2299: DNA mismatch repair protein MutS [K03555]
- Ftrac_0405: MutS2 family protein [K07456]
- Ftrac_3314: DNA mismatch repair protein MutL [K03572]
- Ftrac_0837: UvrD/REP helicase [K03657; EC 5.6.2.4]
- Ftrac_3218: Exonuclease VII, large subunit [K03601; EC 3.1.11.6]
- Ftrac_0927: Exonuclease VII small subunit [K03602; EC 3.1.11.6]
- Ftrac_1440: exonuclease RecJ [K07462; EC 3.1.-.-]
- Ftrac_2590: single-strand binding protein [K03111]
- Ftrac_3357: DNA polymerase III, alpha subunit [K02337; EC 2.7.7.7]
- Ftrac_1425: DNA polymerase III, beta subunit [K02338; EC 2.7.7.7]
- Ftrac_3565: DNA polymerase III, subunits gamma and tau [K02343; EC 2.7.7.7]
- Ftrac_0323: DNA polymerase III, delta subunit [K02340; EC 2.7.7.7]
- Ftrac_3132: DNA polymerase III gamma/tau subunit [K02341; EC 2.7.7.7]
- Ftrac_0120: Exonuclease RNase T and DNA polymerase III [K02342; EC 2.7.7.7]
- Ftrac_0002: DNA polymerase III, epsilon subunit [K02342; EC 2.7.7.7]
- Ftrac_0818: DNA ligase, NAD-dependent [K01972; EC 6.5.1.2]
